Organism: Pseudarthrobacter phenanthrenivorans Sphe3. Proteins placed by automatic annotation (unreviewed entries).

Other members. Genes: Asphe3_25280 (F0M6R9)

Pathway: dTDP-L-rhamnose biosynthesis (carbohydrate biosynthesis) in Pseudarthrobacter phenanthrenivorans Sphe3.
